Phosphatidylinositol signaling pathway in Eurystomus gularis

Class: Signal transduction. Proteins placed by automatic annotation (unreviewed entries).

Member. Genes: Inpp4a (EURGUL_R01382, A0A7L4DA13)
  1D-myo-inositol 3,4-bisphosphate + H2O = 1D-myo-inositol 3-phosphate + phosphate [RHEA:43388]
  1D-myo-inositol 1,3,4-trisphosphate + H2O = 1D-myo-inositol 1,3-bisphosphate + phosphate [RHEA:43392]
